# RNA degradation - Streptococcus urinalis
KEGG pathway surn03018
Organism: Streptococcus urinalis (Prokaryotes > Bacteria > Bacilli > Streptococcus)
The steps and any description are KEGG's general ones. This genome's genes are matched to them by orthology.
Class: Genetic Information Processing > Folding, sorting and degradation

[Genes]
eno (NCTC13766_00870): Enolase [K01689; EC 4.2.1.11]
rnr (NCTC13766_01623): exoribonuclease R [K12573; EC 3.1.13.1]
deaD_1 (NCTC13766_00590): ATP-dependent RNA helicase, dead/deah box family [K05592; EC 5.6.2.7]
rny (NCTC13766_00456): phosphohydrolase [K18682; EC 3.1.-.-]
rnjA (NCTC13766_00199): metallo-beta-lactamase superfamily protein,putative mRNA degradation ribonucleases J1/J2 [K12574; EC 3.1.-.-]
rnjB (NCTC13766_01362): metallo-beta-lactamase superfamily protein [K12574; EC 3.1.-.-]
pfkA (NCTC13766_01270): 6-phosphofructokinase [K00850; EC 2.7.1.11]
dnaK (NCTC13766_01740): molecular chaperone DnaK [K04043]
groEL (NCTC13766_00082): molecular chaperone GroEL [K04077; EC 5.6.1.7]
